Organism: Schrenkiella parvula
Source: MapMan bin assignment (PLAZA 5.0)

Genes assigned to this bin (1):
- Sp3g18950

MapMan bin: Protein translocation > endoplasmic reticulum > co-translational insertion system > accessory component Sec62
Identifier: 23.3.1.4
Parent bin: Protein translocation > endoplasmic reticulum > co-translational insertion system
